Organism: Helianthus annuus
Source: MapMan bin assignment (PLAZA 5.0)

Genes assigned to this bin (5):
HanXRQChr03g0067011, HanXRQChr05g0162121, HanXRQChr10g0278781, HanXRQChr11g0320441, HanXRQChr17g0547751

MapMan bin: Phytohormone action > brassinosteroid > perception and signal transduction > receptor complex > co-receptor protein kinase (BAK/SERK)
Identifier: 11.3.2.1.2
Parent bin: Phytohormone action > brassinosteroid > perception and signal transduction > receptor complex
